EMBL GEMs Thioclava nitratireducens 25B10 4: Butanoate metabolism
Organism: Thioclava nitratireducens 25B10 4
3 reactions and 3 genes.
The model file names no subsystems; reactions are grouped by the subsystem or pathway that their identifiers have in BiGG, VMH, KEGG or MetaCyc, so a group may be only a fragment of its pathway.

reaction | equation | compartment | EC | gene rule | PMID
Acetoin dehydrogenase | NAD+ + R Acetoin → H+ + NADH + Diacetyl | cytosol | 1.1.1.303 | WP_075776525.1 | -
Acetoin dehydrogenase | NADP+ + R Acetoin → H+ + NADPH + Diacetyl | cytosol | - | WP_075776525.1 | -
HCO3 equilibration reaction | CO2 + H2O ⇌ H+ + Bicarbonate | cytosol | 4.2.1.1 | WP_075775714.1 or WP_075777296.1 (can also be spontaneous) | -